MapMan bin: Protein homeostasis > ubiquitin-proteasome system > ubiquitin-fold protein conjugation > UFM conjugation > UFM-ligase E3 protein
Species: Brassica napus
Database: MapMan bin assignment (PLAZA 5.0)
Identifier: 19.2.2.6.4
Parent bin: Protein homeostasis > ubiquitin-proteasome system > ubiquitin-fold protein conjugation > UFM conjugation

Genes assigned to this bin (2):
- A06p20980
- C03p70540
